coenzyme A biosynthesis

Organism: Populus trichocarpa
Source: PoplarCyc Gramene table (computationally predicted pathway/genome database)

Identifier: COA-PWY
Synonyms: CoA biosynthesis
Pathway class: Coenzyme A Biosynthesis
Linked pathways: (R)-4'-phosphopantothenate -> phosphopantothenate biosynthesis I; 3'-dephospho-CoA -> citrate lyase activation
Evidence in the reference record: experimental

Summary (from the reference record of this pathway):
General background: Coenzyme A (CoA) is a cofactor of ubiquitous occurrence in plants, bacteria and animals needed in a large number of enzymatic reactions central to intermediary metabolism, including the oxidation of fatty acids, carbohydrates, and amino acids. Coenzyme A is the common acyl carrier in prokaryotic and eukaryotic cells required for a multitude of reactions for both biosynthetic and degradative pathways amongst others forming derivatives that are key intermediates in energy metabolism [PMID 16415216]. The biosynthesis of CoA is of equal importance with regard to its recognition as a target for antibacterial drug discovery and to the association of human neurodegenerative disorder with mutations in pantothenate kinase [PMID 15893380]. About the pathway: The biosynthesis of CoA is carried out from pantothenate in five enzymatic steps. All of the enzymes involved have been recently identified in Arabidopsis thaliana and the metabolic sequence confirmed in vitro by combining the recombinant enzymes [PMID 12860978]. Pantothenate kinase, the enzyme catalyzing the first step, phosphorylates 4'-phosphopantothenate to 4'-phosphopantothenate followed by the addition of cysteine resulting in the formation of (R)-4'-phospho-N-pantothenoylcysteine (PPC). PPC is decarboxylated in the next reaction to 4'-phosphopantetheine and then in two successive reactions converted to CoA by the enzymatic action of 4'-phosphopantetheine adenylyltransferase and dephospho-CoA kinase [PMID 12860978] [PMID 12614618]. The reactions in the biosynthetic route towards CoA parallel the reaction sequence obtained in bacteria but differ regarding the functionality of the involved enzymes. In plants every step is catalyzed by single monofunctional enzymes, whereas in bacteria and mammals bifunctional enzymes are employed [PMID 16415216].

Reaction steps:
1. (R)-4'-phosphopantothenate + L-cysteine + CTP => (R)-4'-phosphopantothenoyl-L-cysteine + diphosphate + CMP + H+ (EC 6.3.2.5; P-PANTOCYSLIG-RXN)
   enzyme: phosphopantothenate-cysteine ligase, encoded by GDPS-49430, GDPS-45497
2. H+ + (R)-4'-phosphopantothenoyl-L-cysteine => 4'-phosphopantetheine + CO2 (EC 4.1.1.36; P-PANTOCYSDECARB-RXN)
   enzyme: phosphopantothenoylcysteine decarboxylase, encoded by GDPS-50076
3. H+ + 4'-phosphopantetheine + ATP => 3'-dephospho-CoA + diphosphate (EC 2.7.7.3; PANTEPADENYLYLTRAN-RXN)
   enzyme: pantetheine-phosphate adenylyltransferase, encoded by GDPS-47489
4. 3'-dephospho-CoA + ATP => coenzyme A + ADP + H+ (EC 2.7.1.24; DEPHOSPHOCOAKIN-RXN)
   enzyme: dephospho-CoA kinase, encoded by GDPS-47080, GDPS-51362

Genes (6): GDPS-49430, GDPS-45497, GDPS-50076, GDPS-47489, GDPS-47080, GDPS-51362
